Organism: Maribacter ulvicola. Proteins placed by automatic annotation (unreviewed entries).

Sub-pathway: L-alanine and anthranilate from L-kynurenine
Step 1 of 1: kynureninase (EC 3.7.1.3). Genes: kynU (SAMN05421797_11212, A0A1N7AGJ4)
  L-kynurenine + H2O = anthranilate + L-alanine + H(+) [RHEA:16813]
  3-hydroxy-L-kynurenine + H2O = 3-hydroxyanthranilate + L-alanine + H(+) [RHEA:25143]

Pathway: L-kynurenine degradation (amino-acid degradation) in Maribacter ulvicola.
